# Protein modification > phosphorylation > TKL protein kinase superfamily > URK kinase families

Organism: Cardamine hirsuta
Source: MapMan bin assignment (PLAZA 5.0)

Protein modification > phosphorylation > TKL protein kinase superfamily > URK kinase families > protein kinase (URK-1) (3):
- CARHR039770
- CARHR094700
- CARHR191480

Protein modification > phosphorylation > TKL protein kinase superfamily > URK kinase families > protein kinase (URK-3) (1):
CARHR142200

Identifier: 18.4.1.29
Parent bin: Protein modification > phosphorylation > TKL protein kinase superfamily
Child terms with annotated genes: Protein modification > phosphorylation > TKL protein kinase superfamily > URK kinase families > protein kinase (URK-1) (3); Protein modification > phosphorylation > TKL protein kinase superfamily > URK kinase families > protein kinase (URK-3) (1)
